Organism: Acinetobacter celticus. Proteins placed by automatic annotation (unreviewed entries).

Sub-pathway: UDP from UMP (UMPK route)
Step 1 of 1: UMP kinase (EC 2.7.4.22). Genes: pyrH (BBP83_09075, A0A1C3CVI4)
  UMP + ATP = UDP + ADP [RHEA:24400]

Sub-pathway: CTP from UDP
Step 2 of 2: CTP synthase (glutamine hydrolyzing) (EC 6.3.4.2). Genes: pyrG (BBP83_05870, A0A1C3CXJ7)
  UTP + L-glutamine + ATP + H2O = CTP + L-glutamate + ADP + phosphate + 2 H(+) [RHEA:26426]
  L-glutamine + H2O = L-glutamate + NH4(+) [RHEA:15889]
  UTP + NH4(+) + ATP = CTP + ADP + phosphate + 2 H(+) [RHEA:16597]

Pathway: CTP biosynthesis via de novo pathway (pyrimidine metabolism) in Acinetobacter celticus.
